A KEGG organism pathway
Organism: Macaca thibetana thibetana (Pere David's macaque) (Eukaryotes > Animals > Mammals > Primates)
Derived from the reference map by orthology, which does not show that the pathway is active here.

[Interactions and regulation (reference wiring, genes placed by orthology)]
  L-Glutamate activates GRIA1 group (GRIA1, GRIA2, GRIA3, GRIA4) and GRM1/GRM5.
  GRM1/GRM5 activates GNAQ.
  GNAQ activates PLCB3 group (PLCB3, PLCB2, PLCB1, PLCB4).
  PLCB3 group activates Diacylglycerol.
  Diacylglycerol activates PRKCA/PRKCB/PRKCG.
  D-myo-Inositol 1,4,5-trisphosphate activates ITPR1/ITPR2/ITPR3.
  Calcium cation activates PRKCA/PRKCB/PRKCG.
  2-Arachidonoylglycerol activates CNR1.
  CNR1 activates GNAI3 group (GNAI3, GNAI2, GNAI1, GNAO1, GNB1, GNB2, GNB3, GNB4, GNB5, GNG2, GNG3, GNG4, GNG5, GNG7, GNG8, GNG10, GNG11, GNG12, GNG14, GNG13, GNGT1, GNGT2, 126935723 [GNG5], 126951422 [GNG5], 126955333 [GNG5]).
  GNAI3 group activates KCNJ3 group (KCNJ3, KCNJ6, KCNJ9, KCNJ5) and MAPK1 group (MAPK1, MAPK3, MAPK10, MAPK9, MAPK8, MAPK11, MAPK12, MAPK13, MAPK14).
  GNAI3 group inhibits CACNA1A/CACNA1B and ADCY1 group (ADCY1, ADCY2, ADCY3, ADCY4, ADCY5, ADCY6, ADCY7, ADCY8, ADCY9).
  Anandamide activates CNR1.
  ADCY1 group activates 3',5'-Cyclic AMP.
  3',5'-Cyclic AMP activates PRKACG/PRKACA/PRKACB.
  2-Arachidonoylglycerol is linked to CNR1 (relation type not given).
  CNR1 is linked to GNAI3 group (relation type not given).
  GNAI3 group is linked to ADCY1 group (relation type not given).
  ADCY1 group is linked to 3',5'-Cyclic AMP (relation type not given).
  3',5'-Cyclic AMP is linked to PRKACG/PRKACA/PRKACB (relation type not given).
  PRKACG/PRKACA/PRKACB inhibits NDUFV1 group (NDUFV1, NDUFV2, NDUFV3, NDUFA1, NDUFA2, NDUFA3, COXFA4L2, COXFA4, NDUFA5, NDUFA6, NDUFA7, NDUFA8, NDUFA9, NDUFA10, NDUFAB1, NDUFA11, NDUFA12, NDUFA13, NDUFB1, NDUFB2, NDUFB3, NDUFB4, NDUFB5, NDUFB6, NDUFB7, NDUFB8, NDUFB9, NDUFB10, NDUFB11, NDUFS1, NDUFS3, NDUFS4, NDUFS5, NDUFS6, NDUFS7, NDUFS8, NDUFC1, NDUFC2, 126947324 [ND5], 126930135 [NDUFV2], 126932207 [NDUFA1], 126941467 [NDUFA1], 126950258 [NDUFA2], 126942379 [NDUFA3], 126942872 [NDUFA3], 126944267 [NDUFA3], 126956821 [NDUFA3], 126945886 [NDUFA4], 126956036 [NDUFA4], 126958389 [NDUFA4], 126960684 [NDUFA4], 126962403 [NDUFA4], 126963966 [NDUFA4], 126938104 [NDUFA5], 126949375 [NDUFA5], 126953759 [NDUFA5], 126960621 [NDUFA5], 126937587 [NDUFAB1], 126951198 [NDUFAB1], 126932729 [NDUFA11], 126948765 [NDUFB1], 126934097 [NDUFB3], 126934260 [NDUFB3], 126958757 [NDUFB3], 126935141 [NDUFB4], 126939064 [NDUFB4], 126934694 [NDUFB8], 126939420 [NDUFB8], 126944751 [NDUFB8], 126950876 [NDUFB8], 126930302 [NDUFB11], 126935729 [NDUFS2], 126935957 [NDUFS2], 126945830 [NDUFS3], 126938277 [NDUFS5], 126961122 [NDUFS5], 126963401 [NDUFS5]).
  Anandamide is linked to CNR1 (relation type not given).

[Genes]
  MGLL (126949143): monoglyceride lipase isoform X1 [K01054; EC 3.1.1.23]
  PRKCA (126938340): protein kinase C alpha type isoform X1 [K02677; EC 2.7.11.13]
  126947324: NADH-ubiquinone oxidoreductase chain 5-like [K03883; EC 7.1.1.2]
  NDUFS1 (126932178): NADH dehydrogenase (ubiquinone) Fe-S protein 1 [K03934; EC 7.1.1.2]
  126935729: NADH dehydrogenase (ubiquinone) Fe-S protein 2 [K03935; EC 7.1.1.2]
  126935957: NADH dehydrogenase (ubiquinone) Fe-S protein 2 [K03935; EC 7.1.1.2]
  NDUFS3 (126936392): NADH dehydrogenase (ubiquinone) Fe-S protein 3 [K03936; EC 7.1.1.2]
  126945830: NADH dehydrogenase (ubiquinone) Fe-S protein 3 [K03936; EC 7.1.1.2]
  NDUFS4 (126956863): NADH dehydrogenase (ubiquinone) Fe-S protein 4 [K03937]
  126938277: NADH dehydrogenase (ubiquinone) Fe-S protein 5 [K03938]
  NDUFS5 (126960994): NADH dehydrogenase (ubiquinone) Fe-S protein 5 [K03938]
  126961122: NADH dehydrogenase (ubiquinone) Fe-S protein 5 [K03938]
  126963401: NADH dehydrogenase (ubiquinone) Fe-S protein 5 [K03938]
  NDUFS6 (126957428): NADH dehydrogenase (ubiquinone) Fe-S protein 6 [K03939]
  NDUFS7 (126942790): NADH dehydrogenase (ubiquinone) Fe-S protein 7 [K03940; EC 7.1.1.2]
  NDUFS8 (126935402): NADH dehydrogenase (ubiquinone) Fe-S protein 8 [K03941; EC 7.1.1.2]
  NDUFV1 (126935373): NADH dehydrogenase (ubiquinone) flavoprotein 1 [K03942; EC 7.1.1.2]
  126930135: NADH dehydrogenase (ubiquinone) flavoprotein 2 [K03943; EC 7.1.1.2]
  NDUFV2 (126941129): NADH dehydrogenase (ubiquinone) flavoprotein 2 [K03943; EC 7.1.1.2]
  NDUFV3 (126950655): NADH dehydrogenase (ubiquinone) flavoprotein 3 [K03944]
  126932207: NADH dehydrogenase (ubiquinone) 1 alpha subcomplex subunit 1 [K03945]
  126941467: NADH dehydrogenase (ubiquinone) 1 alpha subcomplex subunit 1 [K03945]
  NDUFA1 (126946139): NADH dehydrogenase (ubiquinone) 1 alpha subcomplex subunit 1 [K03945]
  126950258: NADH dehydrogenase (ubiquinone) 1 alpha subcomplex subunit 2 [K03946]
  NDUFA2 (126957346): NADH dehydrogenase (ubiquinone) 1 alpha subcomplex subunit 2 [K03946]
  126942379: NADH dehydrogenase (ubiquinone) 1 alpha subcomplex subunit 3 [K03947]
  126942872: NADH dehydrogenase (ubiquinone) 1 alpha subcomplex subunit 3 [K03947]
  NDUFA3 (126943346): NADH dehydrogenase (ubiquinone) 1 alpha subcomplex subunit 3 [K03947]
  126944267: NADH dehydrogenase (ubiquinone) 1 alpha subcomplex subunit 3 [K03947]
  126956821: NADH dehydrogenase (ubiquinone) 1 alpha subcomplex subunit 3 [K03947]
  COXFA4L2 (126930414): NADH dehydrogenase (ubiquinone) 1 alpha subcomplex subunit 4 [K03948]
  126945886: NADH dehydrogenase (ubiquinone) 1 alpha subcomplex subunit 4 [K03948]
  COXFA4 (126949986): NADH dehydrogenase (ubiquinone) 1 alpha subcomplex subunit 4 [K03948]
  126956036: NADH dehydrogenase (ubiquinone) 1 alpha subcomplex subunit 4 [K03948]
  126958389: NADH dehydrogenase (ubiquinone) 1 alpha subcomplex subunit 4 [K03948]
  126960684: NADH dehydrogenase (ubiquinone) 1 alpha subcomplex subunit 4 [K03948]
  126962403: NADH dehydrogenase (ubiquinone) 1 alpha subcomplex subunit 4 [K03948]
  126963966: NADH dehydrogenase (ubiquinone) 1 alpha subcomplex subunit 4 [K03948]
  126938104: NADH dehydrogenase (ubiquinone) 1 alpha subcomplex subunit 5 [K03949]
  126949375: NADH dehydrogenase (ubiquinone) 1 alpha subcomplex subunit 5 [K03949]
  NDUFA5 (126949807): NADH dehydrogenase (ubiquinone) 1 alpha subcomplex subunit 5 [K03949]
  126953759: NADH dehydrogenase (ubiquinone) 1 alpha subcomplex subunit 5 [K03949]
  126960621: NADH dehydrogenase (ubiquinone) 1 alpha subcomplex subunit 5 [K03949]
  NDUFA6 (126963639): NADH dehydrogenase (ubiquinone) 1 alpha subcomplex subunit 6 [K03950]
  NDUFA7 (126942854): NADH dehydrogenase (ubiquinone) 1 alpha subcomplex subunit 7 [K03951]
  NDUFA8 (126937961): NADH dehydrogenase (ubiquinone) 1 alpha subcomplex subunit 8 [K03952]
  NDUFA9 (126931739): NADH dehydrogenase (ubiquinone) 1 alpha subcomplex subunit 9 [K03953]
  NDUFA10 (126932556): NADH dehydrogenase (ubiquinone) 1 alpha subcomplex subunit 10 [K03954]
  126937587: NADH dehydrogenase (ubiquinone) 1 alpha/beta subcomplex 1, acyl-carrier protein [K03955]
  NDUFAB1 (126944402): NADH dehydrogenase (ubiquinone) 1 alpha/beta subcomplex 1, acyl-carrier protein [K03955]
  126951198: NADH dehydrogenase (ubiquinone) 1 alpha/beta subcomplex 1, acyl-carrier protein [K03955]
  126932729: NADH dehydrogenase (ubiquinone) 1 alpha subcomplex subunit 11 [K03956]
  NDUFA11 (126942837): NADH dehydrogenase (ubiquinone) 1 alpha subcomplex subunit 11 [K03956]
  126948765: NADH dehydrogenase (ubiquinone) 1 beta subcomplex subunit 1 [K03957]
  NDUFB1 (126959705): NADH dehydrogenase (ubiquinone) 1 beta subcomplex subunit 1 [K03957]
  NDUFB2 (126949662): NADH dehydrogenase (ubiquinone) 1 beta subcomplex subunit 2 [K03958]
  NDUFB3 (126932125): NADH dehydrogenase (ubiquinone) 1 beta subcomplex subunit 3 [K03959]
  126934097: NADH dehydrogenase (ubiquinone) 1 beta subcomplex subunit 3 [K03959]
  126934260: NADH dehydrogenase (ubiquinone) 1 beta subcomplex subunit 3 [K03959]
  126958757: NADH dehydrogenase (ubiquinone) 1 beta subcomplex subunit 3 [K03959]
  126935141: NADH dehydrogenase (ubiquinone) 1 beta subcomplex subunit 4 [K03960]
  126939064: NADH dehydrogenase (ubiquinone) 1 beta subcomplex subunit 4 [K03960]
  NDUFB4 (126949249): NADH dehydrogenase (ubiquinone) 1 beta subcomplex subunit 4 [K03960]
  NDUFB5 (126948391): NADH dehydrogenase (ubiquinone) 1 beta subcomplex subunit 5 [K03961]
  NDUFB6 (126937431): NADH dehydrogenase (ubiquinone) 1 beta subcomplex subunit 6 [K03962]
  NDUFB7 (126942449): NADH dehydrogenase (ubiquinone) 1 beta subcomplex subunit 7 [K03963]
  126934694: NADH dehydrogenase (ubiquinone) 1 beta subcomplex subunit 8 [K03964]
  126939420: NADH dehydrogenase (ubiquinone) 1 beta subcomplex subunit 8 [K03964]
  126944751: NADH dehydrogenase (ubiquinone) 1 beta subcomplex subunit 8 [K03964]
  126950876: NADH dehydrogenase (ubiquinone) 1 beta subcomplex subunit 8 [K03964]
  NDUFB8 (126963088): NADH dehydrogenase (ubiquinone) 1 beta subcomplex subunit 8 [K03964]
  NDUFB9 (126961397): NADH dehydrogenase (ubiquinone) 1 beta subcomplex subunit 9 [K03965]
  NDUFB10 (126944752): NADH dehydrogenase (ubiquinone) 1 beta subcomplex subunit 10 [K03966]
  NDUFC1 (126954622): NADH dehydrogenase (ubiquinone) 1 subunit C1 [K03967]
  NDUFC2 (126935701): NADH dehydrogenase (ubiquinone) 1 subunit C2 [K03968]
  CNR1 (126951988): cannabinoid receptor 1 [K04277]
  CACNA1A (126942455): voltage-dependent calcium channel P/Q type alpha-1A [K04344]
  PRKACG (126937647): cAMP-dependent protein kinase catalytic subunit gamma [K04345; EC 2.7.11.11]
  PRKACA (126942437): cAMP-dependent protein kinase catalytic subunit alpha isoform X1 [K04345; EC 2.7.11.11]
  PRKACB (126963591): cAMP-dependent protein kinase catalytic subunit beta isoform X1 [K04345; EC 2.7.11.11]
  GNG12 (126939573): guanine nucleotide-binding protein G(I)/G(S)/G(O) subunit gamma-12 [K04347]
  GNG14 (126942836): guanine nucleotide-binding protein G(I)/G(S)/G(O) subunit gamma-12 [K04347]
  MAPK1 (126929669): mitogen-activated protein kinase 1 [K04371; EC 2.7.11.24]
  MAPK3 (126944456): mitogen-activated protein kinase 3 isoform X1 [K04371; EC 2.7.11.24]
  MAPK10 (126954697): mitogen-activated protein kinase 8/9/10 (c-Jun N-terminal kinase) [K04440; EC 2.7.11.24]
  MAPK9 (126956917): mitogen-activated protein kinase 8/9/10 (c-Jun N-terminal kinase) [K04440; EC 2.7.11.24]
  MAPK8 (126963142): mitogen-activated protein kinase 8/9/10 (c-Jun N-terminal kinase) [K04440; EC 2.7.11.24]
  MAPK11 (126929437): p38 MAP kinase [K04441; EC 2.7.11.24]
  MAPK12 (126929447): p38 MAP kinase [K04441; EC 2.7.11.24]
  MAPK13 (126952773): p38 MAP kinase [K04441; EC 2.7.11.24]
  MAPK14 (126952775): p38 MAP kinase [K04441; EC 2.7.11.24]
  GNAO1 (126943869): guanine nucleotide-binding protein G(o) subunit alpha [K04534]
  GNB1 (126952008): guanine nucleotide-binding protein G(I)/G(S)/G(T) subunit beta-1 [K04536]
  GNB2 (126950415): guanine nucleotide-binding protein G(I)/G(S)/G(T) subunit beta-2 [K04537]
  GNB4 (126947562): guanine nucleotide-binding protein subunit beta-4 [K04538]
  GNB5 (126959042): guanine nucleotide-binding protein subunit beta-5 [K04539]
  GNG3 (126935530): guanine nucleotide-binding protein G(I)/G(S)/G(O) subunit gamma-3 [K04540]
  GNG4 (126942604): guanine nucleotide-binding protein G(I)/G(S)/G(O) subunit gamma-4 [K04541]
  126935723: guanine nucleotide-binding protein G(I)/G(S)/G(O) subunit gamma-5 [K04542]
  126951422: guanine nucleotide-binding protein G(I)/G(S)/G(O) subunit gamma-5 [K04542]
  126955333: guanine nucleotide-binding protein G(I)/G(S)/G(O) subunit gamma-5 [K04542]
  GNG5 (126963646): guanine nucleotide-binding protein G(I)/G(S)/G(O) subunit gamma-5 [K04542]
  GNG7 (126942881): guanine nucleotide-binding protein G(I)/G(S)/G(O) subunit gamma-7 [K04543]
  GNG8 (126943523): guanine nucleotide-binding protein G(I)/G(S)/G(O) subunit gamma-8 [K04544]
  GNG10 (126937751): guanine nucleotide-binding protein G(I)/G(S)/G(O) subunit gamma-10 [K04545]
  GNG11 (126949943): guanine nucleotide-binding protein G(I)/G(S)/G(O) subunit gamma-11 [K04546]
  GNG13 (126944893): guanine nucleotide-binding protein G(I)/G(S)/G(O) subunit gamma-13 [K04547]
  GNGT1 (126949942): guanine nucleotide-binding protein G(T) subunit gamma-T1 [K04548]
  GNGT2 (126939894): guanine nucleotide-binding protein G(I)/G(S)/G(O) subunit gamma-T2 [K04549]
  GRM1 (126952576): metabotropic glutamate receptor 1 isoform X1 [K04603]
  GRM5 (126934742): metabotropic glutamate receptor 5 [K04604]
  GNAI3 (126929846): guanine nucleotide-binding protein G(i) subunit alpha [K04630]
  GNAI2 (126948709): guanine nucleotide-binding protein G(i) subunit alpha [K04630]
  GNAI1 (126949885): guanine nucleotide-binding protein G(i) subunit alpha [K04630]
  GNAQ (126937577): guanine nucleotide-binding protein G(q) subunit alpha [K04634]
  CACNA1B (126936874): voltage-dependent calcium channel N type alpha-1B [K04849]
  CACNA1C (126930225): voltage-dependent calcium channel L type alpha-1C [K04850]
  CACNA1D (126948779): voltage-dependent calcium channel L type alpha-1D [K04851]
  CACNA1F (126945535): voltage-dependent calcium channel L type alpha-1F [K04853]
  CACNA1S (126939641): voltage-dependent calcium channel L type alpha-1S [K04857]
  ITPR1 (126947659): inositol 1,4,5-trisphosphate receptor type 1 isoform X1 [K04958]
  ITPR2 (126930046): inositol 1,4,5-triphosphate receptor type 2 [K04959]
  ITPR3 (126952707): inositol 1,4,5-trisphosphate receptor type 3 [K04960]
  KCNJ3 (126932833): potassium inwardly-rectifying channel subfamily J member 3 [K04997]
  KCNJ5 (126934965): potassium inwardly-rectifying channel subfamily J member 5 [K04999]
  KCNJ6 (126950710): potassium inwardly-rectifying channel subfamily J member 6 [K05000]
  KCNJ9 (126935820): potassium inwardly-rectifying channel subfamily J member 9 [K05002]
  GABRA3 (126945395): gamma-aminobutyric acid receptor subunit alpha-3 [K05175]
  GABRA4 (126955244): gamma-aminobutyric acid receptor subunit alpha-4 [K05175]
  GABRA2 (126955248): gamma-aminobutyric acid receptor subunit alpha-2 isoform X1 [K05175]
  GABRA1 (126956050): gamma-aminobutyric acid receptor subunit alpha-1 [K05175]
  GABRA6 (126957212): gamma-aminobutyric acid receptor subunit alpha-6 [K05175]
  GABRA5 (126958063): gamma-aminobutyric acid receptor subunit alpha-5 isoform X1 [K05175]
  GABRB1 (126955245): gamma-aminobutyric acid receptor subunit beta [K05181]
  GABRB2 (126957211): gamma-aminobutyric acid receptor subunit beta [K05181]
  GABRB3 (126958067): gamma-aminobutyric acid receptor subunit beta [K05181]
  GABRD (126951932): gamma-aminobutyric acid receptor subunit delta [K05184]
  GABRE (126945405): gamma-aminobutyric acid receptor subunit epsilon [K05185]
  GABRG1 (126955247): gamma-aminobutyric acid receptor subunit gamma-1 [K05186]
  GABRG2 (126956075): gamma-aminobutyric acid receptor subunit gamma-2 isoform X1 [K05186]
  GABRG3 (126958062): gamma-aminobutyric acid receptor subunit gamma-3 isoform X1 [K05186]
  GABRP (126956979): gamma-aminobutyric acid receptor subunit pi [K05189]
  GABRR3 (126949328): gamma-aminobutyric acid receptor subunit rho-3 [K05190]
  GABRR2 (126953830): gamma-aminobutyric acid receptor subunit rho-2 [K05190]
  GABRR1 (126953841): gamma-aminobutyric acid receptor subunit rho-1 [K05190]
  GABRQ (126945442): gamma-aminobutyric acid receptor subunit theta [K05192]
  GRIA1 (126956721): glutamate receptor 1 [K05197]
  GRIA2 (126954308): glutamate receptor 2 [K05198]
  GRIA3 (126946092): glutamate receptor 3 [K05199]
  GRIA4 (126936243): glutamate receptor 4 [K05200]
  PLCB3 (126935554): 1-phosphatidylinositol 4,5-bisphosphate phosphodiesterase beta-3 [K05858; EC 3.1.4.11]
  PLCB2 (126959796): 1-phosphatidylinositol 4,5-bisphosphate phosphodiesterase beta-2 isoform X1 [K05858; EC 3.1.4.11]
  PLCB1 (126964414): 1-phosphatidylinositol 4,5-bisphosphate phosphodiesterase beta-1 isoform X1 [K05858; EC 3.1.4.11]
  PLCB4 (126964415): 1-phosphatidylinositol 4,5-bisphosphate phosphodiesterase beta-4 isoform X1 [K05858; EC 3.1.4.11]
  GNB3 (126930448): guanine nucleotide-binding protein G(I)/G(S)/G(T) subunit beta-3 [K07825]
  GNG2 (126958548): guanine nucleotide-binding protein G(I)/G(S)/G(O) subunit gamma-2 [K07826]
  ADCY1 (126950155): adenylate cyclase 1 [K08041; EC 4.6.1.1]
  ADCY2 (126956053): adenylate cyclase 2 [K08042; EC 4.6.1.1]
  ADCY3 (126933644): adenylate cyclase 3 [K08043; EC 4.6.1.1]
  ADCY4 (126958798): adenylate cyclase 4 [K08044; EC 4.6.1.1]
  ADCY5 (126949094): adenylate cyclase 5 [K08045; EC 4.6.1.1]
  ADCY6 (126930150): adenylate cyclase 6 [K08046; EC 4.6.1.1]
  ADCY7 (126944901): adenylate cyclase 7 [K08047; EC 4.6.1.1]
  ADCY8 (126961343): adenylate cyclase 8 [K08048; EC 4.6.1.1]
  ADCY9 (126944580): adenylate cyclase 9 [K08049; EC 4.6.1.1]
  126930302: NADH dehydrogenase (ubiquinone) 1 beta subcomplex subunit 11 [K11351]
  NDUFB11 (126945660): NADH dehydrogenase (ubiquinone) 1 beta subcomplex subunit 11 [K11351]
  NDUFA12 (126930310): NADH dehydrogenase (ubiquinone) 1 alpha subcomplex subunit 12 [K11352]
  NDUFA13 (126942362): NADH dehydrogenase (ubiquinone) 1 alpha subcomplex subunit 13 [K11353]
  PTGS2 (126950108): prostaglandin-endoperoxide synthase 2 [K11987; EC 1.14.99.1]
  SLC17A8 (126930216): vesicular glutamate transporter 3 [K12302]
  SLC17A6 (126934649): vesicular glutamate transporter 2 [K12302]
  SLC17A7 (126943107): vesicular glutamate transporter 1 [K12302]
  ABHD6 (126947632): monoacylglycerol lipase ABHD6 [K13700; EC 3.1.1.23]
  DAGLA (126935452): diacylglycerol lipase-alpha [K13806; EC 3.1.1.116]
  NAPEPLD (126949869): N-acyl-phosphatidylethanolamine-hydrolysing phospholipase D [K13985; EC 3.1.4.54]
  SLC32A1 (126964216): vesicular inhibitory amino acid transporter [K15015]
  RIMS1 (126952111): regulating synaptic membrane exocytosis protein 1 isoform X1 [K15291]
  126961331: fatty acid amide hydrolase [K15528; EC 3.5.1.99]
  PRKCB (126944386): classical protein kinase C beta type [K19662; EC 2.7.11.13]
  PRKCG (126943319): classical protein kinase C gamma type [K19663; EC 2.7.11.13]

This pathway is Retrograde endocannabinoid signaling - Macaca thibetana thibetana (Pere David's macaque).
KEGG pathway mthb04723
Class: Organismal Systems > Nervous system
